L-homocysteine biosynthesis in Pygoscelis adeliae

Class: Amino-acid biosynthesis. Proteins placed by automatic annotation (unreviewed entries).

Sub-pathway: L-homocysteine from S-adenosyl-L-homocysteine
Step 1 of 1: adenosylhomocysteinase (EC 3.13.2.1). Genes: AS28_13661 (A0A093NN27), AS28_01965 (A0A093P4X7)
  S-adenosyl-L-homocysteine + H2O = L-homocysteine + adenosine [RHEA:21708]
